Ectoine biosynthesis in Achromobacter arsenitoxydans SY8

Class: Amine and polyamine biosynthesis. Proteins placed by automatic annotation (unreviewed entries).

Sub-pathway: L-ectoine from L-aspartate 4-semialdehyde
Step 1 of 3: diaminobutyrate--2-oxoglutarate transaminase (EC 2.6.1.76). Genes: KYC_18685 (H0FA59)
  L-2,4-diaminobutanoate + 2-oxoglutarate = L-aspartate 4-semialdehyde + L-glutamate [RHEA:11160]
Step 2 of 3: diaminobutyrate acetyltransferase (EC 2.3.1.178). Genes: ectA (KYC_18690, H0FA60)
  L-2,4-diaminobutanoate + acetyl-CoA = (2S)-4-acetamido-2-aminobutanoate + CoA + H(+) [RHEA:16901]
Step 3 of 3: ectoine synthase (EC 4.2.1.108). Genes: ectC (KYC_18680, H0FA58)
  (2S)-4-acetamido-2-aminobutanoate = L-ectoine + H2O [RHEA:17281]
